Clusters of the STRING functional association network
Organism: Citrus x clementina
Each line gives the genes, then the name.

V4RU39_9ROSI, V4RUI4_9ROSI, V4S0Z2_9ROSI, V4S2R0_9ROSI, V4S4H9_9ROSI, V4S557_9ROSI, V4SC94_9ROSI, V4SFB6_9ROSI, V4SGN1_9ROSI, V4SQB4_9ROSI, V4SR55_9ROSI, V4SRP5_9ROSI, V4SVW1_9ROSI, V4T2X4_9ROSI, V4TAZ8_9ROSI, V4TBU7_9ROSI, V4TGJ1_9ROSI, V4TII5_9ROSI, V4TMI5_9ROSI, V4TU91_9ROSI, V4TXD8_9ROSI, V4TYZ6_9ROSI, V4U611_9ROSI, V4U706_9ROSI, V4UAS4_9ROSI, V4UCU7_9ROSI, V4UG95_9ROSI, V4UN57_9ROSI, V4UNT5_9ROSI, V4V4D9_9ROSI, V4V7H3_9ROSI, V4V9Y8_9ROSI, V4W028_9ROSI, V4W1E4_9ROSI, V4WA60_9ROSI -> Mixed, incl. Zinc ion transmembrane transport, and Cation efflux family
V4RU39_9ROSI, V4RUI4_9ROSI, V4S0Z2_9ROSI, V4S2R0_9ROSI, V4S557_9ROSI, V4SC94_9ROSI, V4SFB6_9ROSI, V4SGN1_9ROSI, V4SQB4_9ROSI, V4SR55_9ROSI, V4SRP5_9ROSI, V4SVW1_9ROSI, V4TAZ8_9ROSI, V4TU91_9ROSI, V4TYZ6_9ROSI, V4U706_9ROSI, V4UAS4_9ROSI, V4UG95_9ROSI, V4UNT5_9ROSI, V4W028_9ROSI, V4W1E4_9ROSI -> Cation efflux family, and Zinc/iron permease
V4RU39_9ROSI, V4S0Z2_9ROSI, V4S2R0_9ROSI, V4S557_9ROSI, V4SR55_9ROSI, V4SRP5_9ROSI, V4SVW1_9ROSI, V4U706_9ROSI, V4UG95_9ROSI, V4W028_9ROSI, V4W1E4_9ROSI -> Cation efflux family
V4RU39_9ROSI, V4S0Z2_9ROSI, V4S557_9ROSI, V4SVW1_9ROSI, V4UG95_9ROSI, V4W1E4_9ROSI -> Cellular zinc ion homeostasis, and Cation efflux family
V4SFB6_9ROSI, V4SGN1_9ROSI, V4TU91_9ROSI, V4TYZ6_9ROSI, V4UAS4_9ROSI, V4UNT5_9ROSI -> NRAMP family, and Zinc/iron permease
V4S4H9_9ROSI, V4T2X4_9ROSI, V4TBU7_9ROSI, V4TGJ1_9ROSI, V4TII5_9ROSI, V4TMI5_9ROSI, V4TXD8_9ROSI, V4U611_9ROSI, V4UCU7_9ROSI, V4UN57_9ROSI, V4V4D9_9ROSI, V4V7H3_9ROSI, V4V9Y8_9ROSI, V4WA60_9ROSI -> Mixed, incl. Ferric-chelate reductase (NADH) activity, and Ferritin
V4T2X4_9ROSI, V4TBU7_9ROSI, V4TXD8_9ROSI, V4V7H3_9ROSI, V4V9Y8_9ROSI -> Ferritin, and Haem oxygenase
V4TGJ1_9ROSI, V4TII5_9ROSI, V4U611_9ROSI, V4V4D9_9ROSI, V4WA60_9ROSI -> Mixed, incl. Tricarboxylic acid biosynthetic process, and Siderophore-dependent iron import into cell
V4SUP9_9ROSI, V4SXE5_9ROSI, V4TDG3_9ROSI, V4TN82_9ROSI, V4UGE3_9ROSI -> VIT family, and Iron import into the mitochondrion
V4RMG0_9ROSI, V4SKC5_9ROSI, V4SKV3_9ROSI, V4T3Y6_9ROSI, V4TGE0_9ROSI, V4TSM1_9ROSI, V4W2A5_9ROSI -> Mixed, incl. CGLD27-like, and Regulation of iron ion transport
V4SQ91_9ROSI, V4T3U1_9ROSI, V4U207_9ROSI, V4U644_9ROSI, V4VAR1_9ROSI -> Receptor-like protein kinase FERONIA-like, and Dimerisation domain of Zinc Transporter
V4T0I2_9ROSI, V4TT93_9ROSI, V4U1D0_9ROSI, V4UTQ9_9ROSI, V4W6V1_9ROSI -> Zinc/iron permease, fungal/plant, and Zinc/iron permease
V4SHC0_9ROSI, V4SHC5_9ROSI, V4STZ8_9ROSI, V4TGY2_9ROSI, V4VN00_9ROSI -> Zinc finger, NF-X1-type, and Ctr copper transporter
V4SB77_9ROSI, V4SQ72_9ROSI, V4T0D7_9ROSI, V4T1P9_9ROSI, V4T745_9ROSI, V4U2C4_9ROSI, V4U4B9_9ROSI, V4UER5_9ROSI, V4UXC4_9ROSI, V4VM29_9ROSI -> Mixed, incl. Protein oxidation, and P-type ATPase, N-terminal
V4SB77_9ROSI, V4T0D7_9ROSI, V4T745_9ROSI, V4UER5_9ROSI, V4UXC4_9ROSI -> Mixed, incl. Arabinan metabolic process, and Response to copper ion
V4S3B5_9ROSI, V4T433_9ROSI, V4T8C3_9ROSI, V4U8I3_9ROSI, V4U9Q7_9ROSI -> Mitochondrial proton-transporting ATP synthase complex assembly, and Respiratory chain complex III assembly
V4SQ72_9ROSI, V4T1P9_9ROSI, V4U2C4_9ROSI, V4U4B9_9ROSI, V4VM29_9ROSI -> Protein oxidation, and P-type ATPase, N-terminal
V4RV75_9ROSI, V4S2V4_9ROSI, V4S5N4_9ROSI, V4S9P8_9ROSI, V4SDK6_9ROSI, V4SFB5_9ROSI, V4SH00_9ROSI, V4SLV8_9ROSI, V4SMA4_9ROSI, V4SMK0_9ROSI, V4SPY7_9ROSI, V4SQ88_9ROSI, V4SR01_9ROSI, V4SU33_9ROSI, V4SWT9_9ROSI, V4SXW2_9ROSI, V4SYT3_9ROSI, V4SYW2_9ROSI, V4T1W2_9ROSI, V4T5X9_9ROSI, V4TGQ4_9ROSI, V4TKV9_9ROSI, V4TLB5_9ROSI, V4TLZ8_9ROSI, V4TNF4_9ROSI, V4TPD6_9ROSI, V4TSX3_9ROSI, V4TUG0_9ROSI, V4TX01_9ROSI, V4TYX3_9ROSI, V4U2V8_9ROSI, V4U357_9ROSI, V4UAA9_9ROSI, V4UBU3_9ROSI, V4UC96_9ROSI, V4UDH2_9ROSI, V4UHT3_9ROSI, V4UIJ1_9ROSI, V4UIT5_9ROSI, V4UNT6_9ROSI, V4UTN8_9ROSI, V4UV05_9ROSI, V4V5V6_9ROSI, V4VRX8_9ROSI, V4VYN6_9ROSI, V4W0P7_9ROSI, V4W247_9ROSI, V4W357_9ROSI, V4W4W5_9ROSI, V4W4W8_9ROSI -> Mixed, incl. Peptidase M10A, and Peptidase S8, subtilisin, Ser-active site
V4RV75_9ROSI, V4S5N4_9ROSI, V4S9P8_9ROSI, V4SDK6_9ROSI, V4SFB5_9ROSI, V4SLV8_9ROSI, V4SMA4_9ROSI, V4SMK0_9ROSI, V4SPY7_9ROSI, V4SQ88_9ROSI, V4SR01_9ROSI, V4SU33_9ROSI, V4SWT9_9ROSI, V4SXW2_9ROSI, V4SYW2_9ROSI, V4T1W2_9ROSI, V4T5X9_9ROSI, V4TKV9_9ROSI, V4TNF4_9ROSI, V4TSX3_9ROSI, V4TUG0_9ROSI, V4TX01_9ROSI, V4UAA9_9ROSI, V4UBU3_9ROSI, V4UC96_9ROSI, V4UDH2_9ROSI, V4UHT3_9ROSI, V4UIJ1_9ROSI, V4UIT5_9ROSI, V4UNT6_9ROSI, V4UTN8_9ROSI, V4UV05_9ROSI, V4V5V6_9ROSI, V4VRX8_9ROSI, V4VYN6_9ROSI, V4W247_9ROSI, V4W357_9ROSI, V4W4W5_9ROSI, V4W4W8_9ROSI -> Mixed, incl. Peptidase M10A, and Peptidase S8, subtilisin, Ser-active site
V4S5N4_9ROSI, V4S9P8_9ROSI, V4SDK6_9ROSI, V4SFB5_9ROSI, V4SMA4_9ROSI, V4SMK0_9ROSI, V4SPY7_9ROSI, V4SU33_9ROSI, V4SXW2_9ROSI, V4SYW2_9ROSI, V4T5X9_9ROSI, V4TKV9_9ROSI, V4TNF4_9ROSI, V4TUG0_9ROSI, V4UAA9_9ROSI, V4UC96_9ROSI, V4UDH2_9ROSI, V4UIJ1_9ROSI, V4UIT5_9ROSI, V4UNT6_9ROSI, V4UTN8_9ROSI, V4UV05_9ROSI, V4VYN6_9ROSI, V4W357_9ROSI, V4W4W5_9ROSI, V4W4W8_9ROSI -> Mixed, incl. Peptidase M10A, and Regulation of membrane lipid metabolic process
V4S9P8_9ROSI, V4SDK6_9ROSI, V4SMA4_9ROSI, V4SU33_9ROSI, V4SXW2_9ROSI, V4SYW2_9ROSI, V4TKV9_9ROSI, V4TUG0_9ROSI, V4UAA9_9ROSI, V4UC96_9ROSI, V4UDH2_9ROSI, V4UIJ1_9ROSI, V4UIT5_9ROSI, V4UNT6_9ROSI, V4UTN8_9ROSI, V4VYN6_9ROSI, V4W4W5_9ROSI, V4W4W8_9ROSI -> Peptidase M10A, and PA domain
V4SMA4_9ROSI, V4SU33_9ROSI, V4SXW2_9ROSI, V4SYW2_9ROSI, V4TKV9_9ROSI, V4TUG0_9ROSI, V4UAA9_9ROSI, V4UDH2_9ROSI, V4UIJ1_9ROSI, V4UIT5_9ROSI, V4UNT6_9ROSI, V4VYN6_9ROSI -> Peptidase M10A, and PA domain
V4SMA4_9ROSI, V4SU33_9ROSI, V4TKV9_9ROSI, V4UIJ1_9ROSI, V4UIT5_9ROSI, V4VYN6_9ROSI -> Peptidase M10A, and Peptidase S8, subtilisin, Ser-active site
V4SXW2_9ROSI, V4SYW2_9ROSI, V4TUG0_9ROSI, V4UAA9_9ROSI, V4UDH2_9ROSI, V4UNT6_9ROSI -> Peptidase M10A, and E3 ubiquitin-protein ligase SINA-like, plant
V4S5N4_9ROSI, V4SFB5_9ROSI, V4T5X9_9ROSI, V4TNF4_9ROSI, V4UV05_9ROSI, V4W357_9ROSI -> Regulation of membrane lipid metabolic process, and ATF6 (ATF6-alpha) activates chaperones
V4SQ88_9ROSI, V4SR01_9ROSI, V4UBU3_9ROSI, V4V5V6_9ROSI, V4VRX8_9ROSI -> Mixed, incl. E3 ubiquitin-protein ligase MBR1/2-like, and Zinc-ribbon
V4S2C1_9ROSI, V4S7N3_9ROSI, V4S9T6_9ROSI, V4SFW3_9ROSI, V4TLY5_9ROSI, V4TT44_9ROSI, V4TTN9_9ROSI, V4UL32_9ROSI, V4VBD0_9ROSI, V4WBS0_9ROSI -> Zinc-ribbon, and AAA-type ATPase, N-terminal domain
V4SH00_9ROSI, V4SYT3_9ROSI, V4TGQ4_9ROSI, V4TLB5_9ROSI, V4TPD6_9ROSI, V4U2V8_9ROSI -> Domain of unknown function DUF1117, and RING-H2 finger protein ATL1/ATL16-like
V4STT4_9ROSI, V4T397_9ROSI, V4T5F8_9ROSI, V4T8Q3_9ROSI, V4TL00_9ROSI, V4TZE4_9ROSI, V4UQT0_9ROSI -> Mixed, incl. Gastrulation, and Cellular response to freezing
V4S2C1_9ROSI, V4SFW3_9ROSI, V4TLY5_9ROSI, V4VBD0_9ROSI, V4WBS0_9ROSI -> Zinc-ribbon, and AAA-type ATPase, N-terminal domain
V4S176_9ROSI, V4S181_9ROSI, V4SK91_9ROSI, V4SV95_9ROSI, V4TNR3_9ROSI, V4U7S5_9ROSI -> RING-H2 finger protein ATL10/ATL75-79-like, and Probable E3 ubiquitin-protein ligase XERICO-like
V4RJ43_9ROSI, V4S4V2_9ROSI, V4T216_9ROSI, V4T6U7_9ROSI, V4TG92_9ROSI, V4THB2_9ROSI, V4TZZ4_9ROSI -> Mixed, incl. RING-H2 finger protein ATL1/ATL16-like, and E3 ubiquitin-protein ligase BIG BROTHER
V4SPG2_9ROSI, V4TGQ8_9ROSI, V4UA91_9ROSI, V4UFL5_9ROSI, V4VWF2_9ROSI -> Mixed, incl. Probable E3 ubiquitin-protein ligase XERICO-like, and AKT phosphorylates targets in the cytosol
V4RVB6_9ROSI, V4S899_9ROSI, V4ST43_9ROSI, V4STF6_9ROSI, V4SVC3_9ROSI, V4TLQ2_9ROSI, V4TVD7_9ROSI, V4TVY2_9ROSI, V4U8M2_9ROSI, V4UEM0_9ROSI, V4UPY5_9ROSI -> Mixed, incl. RING-H2 finger protein ATL20-22-like, and MADS SRF-like
V4S899_9ROSI, V4ST43_9ROSI, V4STF6_9ROSI, V4U8M2_9ROSI, V4UPY5_9ROSI -> Mixed, incl. E3 ubiquitin-protein ligase RING1-like, and Ubiquitin protein ligase binding
V4S4N4_9ROSI, V4SL54_9ROSI, V4UQY3_9ROSI, V4V0D0_9ROSI, V4VSR4_9ROSI -> EG45-like domain containing protein, plant, and Transferase family
V4SEP8_9ROSI, V4TJZ0_9ROSI, V4TXR0_9ROSI, V4UJI6_9ROSI, V4UKY2_9ROSI -> Mixed, incl. NADPH binding, and Zinc-ribbon
V4RLJ8_9ROSI, V4RMC3_9ROSI, V4S332_9ROSI, V4S4X2_9ROSI, V4S724_9ROSI, V4S7I8_9ROSI, V4SD29_9ROSI, V4SEA3_9ROSI, V4SF63_9ROSI, V4SG12_9ROSI, V4SJ25_9ROSI, V4SK67_9ROSI, V4SMZ2_9ROSI, V4SV98_9ROSI, V4SY78_9ROSI, V4SYL6_9ROSI, V4SZX9_9ROSI, V4T1R8_9ROSI, V4T6S6_9ROSI, V4TCI4_9ROSI, V4TFX2_9ROSI, V4TGL5_9ROSI, V4TJZ5_9ROSI, V4TP63_9ROSI, V4TQK4_9ROSI, V4TQM6_9ROSI, V4TTG4_9ROSI, V4TZN8_9ROSI, V4U0A5_9ROSI, V4U0Y2_9ROSI, V4U1G7_9ROSI, V4U4V2_9ROSI, V4U4V6_9ROSI, V4U4V8_9ROSI, V4UAB3_9ROSI, V4UE75_9ROSI, V4UIU2_9ROSI, V4UNM6_9ROSI, V4UWC9_9ROSI, V4V820_9ROSI, V4VDI2_9ROSI, V4VLV4_9ROSI, V4VRQ5_9ROSI -> Mixed, incl. Tubby, C-terminal, conserved site, and Stimuli-sensing channels
V4RLJ8_9ROSI, V4S332_9ROSI, V4S724_9ROSI, V4S7I8_9ROSI, V4SG12_9ROSI, V4SK67_9ROSI, V4SMZ2_9ROSI, V4SV98_9ROSI, V4SY78_9ROSI, V4SYL6_9ROSI, V4SZX9_9ROSI, V4T1R8_9ROSI, V4T6S6_9ROSI, V4TCI4_9ROSI, V4TGL5_9ROSI, V4TJZ5_9ROSI, V4TP63_9ROSI, V4TQK4_9ROSI, V4TZN8_9ROSI, V4U1G7_9ROSI, V4U4V2_9ROSI, V4U4V6_9ROSI, V4U4V8_9ROSI, V4UAB3_9ROSI, V4UE75_9ROSI, V4UIU2_9ROSI, V4UNM6_9ROSI, V4UWC9_9ROSI, V4VDI2_9ROSI, V4VLV4_9ROSI -> Mixed, incl. Stimuli-sensing channels, and TraB/PryY-like
V4RLJ8_9ROSI, V4S332_9ROSI, V4SG12_9ROSI, V4SK67_9ROSI, V4SMZ2_9ROSI, V4SV98_9ROSI, V4SY78_9ROSI, V4SYL6_9ROSI, V4SZX9_9ROSI, V4T1R8_9ROSI, V4T6S6_9ROSI, V4TCI4_9ROSI, V4TGL5_9ROSI, V4TP63_9ROSI, V4TZN8_9ROSI, V4U1G7_9ROSI, V4U4V2_9ROSI, V4U4V6_9ROSI, V4U4V8_9ROSI, V4UAB3_9ROSI, V4UE75_9ROSI, V4UNM6_9ROSI, V4UWC9_9ROSI, V4VDI2_9ROSI, V4VLV4_9ROSI -> Mixed, incl. Stimuli-sensing channels, and Thiosulfate transport
